# Propanoate metabolism - Clostridium felsineum DSM 794
KEGG pathway cfb00640
Organism: Clostridium felsineum DSM 794 (Prokaryotes > Bacteria > Clostridia > Clostridium)
Derived from the reference map by orthology, which does not show that the pathway is active here.
Class: Metabolism > Carbohydrate metabolism

Reactions
* Propanoyl-CoA <=> Propenoyl-CoA. Electron-transferring flavoprotein + Propanoyl-CoA <=> Reduced electron-transferring flavoprotein + Propenoyl-CoA (R04432, EC 1.3.8.1). Catalysed by butyryl-CoA dehydrogenase: bcd_1 (CLFE_013000), bcd_2 (CLFE_013710).
* Propanoyl phosphate <=> Propanoyl-CoA. Propanoyl-CoA + Orthophosphate <=> Propanoyl phosphate + CoA (R00921, EC 2.3.1.8). Catalysed by phosphate acetyltransferase: pta_2 (CLFE_022120).
* 2-Oxobutanoate <=> Propanoyl-CoA. 2-Oxobutanoate + CoA <=> Propanoyl-CoA + Formate (R06987, EC 2.3.1.54). Catalysed by formate C-acetyltransferase: pflB (CLFE_016060).
* Propanoate <=> Propanoyl phosphate. ATP + Propanoate <=> ADP + Propanoyl phosphate (R01353, EC 2.7.2.1). Catalysed by acetate kinase: ackA (CLFE_022130).
* beta-Alanine <=> 3-Oxopropanoate. beta-Alanine + 2-Oxoglutarate <=> 3-Oxopropanoate + L-Glutamate (R00908, EC 2.6.1.19). Catalysed by 4-aminobutyrate aminotransferase: gabT_2 (CLFE_041950); 4-aminobutyrate aminotransferase / (S)-3-amino-2-methylpropionate transaminase / 5-aminovalerate transaminase: gabT_1 (CLFE_027720).
* Acetyl-CoA => Malonyl-CoA. ATP + Acetyl-CoA + HCO3- <=> ADP + Orthophosphate + Malonyl-CoA (R00742, EC 6.4.1.2). Catalysed by acetyl-CoA carboxylase, biotin carboxylase subunit: accC (CLFE_003390), cfiB (CLFE_028380); acetyl-CoA carboxylase carboxyl transferase subunit alpha: accA_1 (CLFE_003410), accA_2 (CLFE_028360); acetyl-CoA carboxylase carboxyl transferase subunit beta: accD_1 (CLFE_003400), accD_2 (CLFE_028350); acetyl-CoA carboxylase biotin carboxyl carrier protein: accB_1 (CLFE_003370), accB_2 (CLFE_028370).
* 2-Hydroxybutanoic acid <=> 2-Oxobutanoate. 2-Hydroxybutanoic acid + NAD+ <=> 2-Oxobutanoate + NADH + H+ (R01000, EC 1.1.1.27). Catalysed by L-lactate dehydrogenase: ldh_2 (CLFE_043080), ldh_1 (CLFE_003580).
* Glycerone phosphate => Methylglyoxal. Glycerone phosphate <=> Methylglyoxal + Orthophosphate (R01016, EC 4.2.3.3). Catalysed by methylglyoxal synthase: mgsA (CLFE_025090).
* Propane-1,2-diol <=> (S)-Lactaldehyde. Propane-1,2-diol + NAD+ <=> (S)-Lactaldehyde + NADH + H+ (R02257, EC 1.1.1.77). Catalysed by lactaldehyde reductase: fucO (CLFE_031300).
* (S)-Lactaldehyde <=> Methylglyoxal. (S)-Lactaldehyde + NADP+ <=> Methylglyoxal + NADPH + H+ (R02260, EC 1.1.1.283). Catalysed by methylglyoxal/glyoxal reductase: yvgN_1 (CLFE_023500).

Compounds on the reference map, across all species
Acetyl-CoA; Succinate; Thiamin diphosphate; Malonyl-CoA; Succinyl-CoA; beta-Alanine; Propanoyl-CoA; 2-Oxobutanoate; Glycerone phosphate; Propanoate; (S)-Lactate; 3-Oxopropanoate; (S)-Lactaldehyde; Propanal; Acrylic acid; Methylglyoxal; Propane-1,2-diol; (S)-Methylmalonyl-CoA; Propynoate; Lactoyl-CoA; Propenoyl-CoA; 3-Hydroxypropanoate; (R)-Methylmalonyl-CoA; Methylmalonate; 2-Methylcitrate; beta-Alanyl-CoA; Propanoyl phosphate; (Z)-But-2-ene-1,2,3-tricarboxylate; (2S,3R)-3-Hydroxybutane-1,2,3-tricarboxylate; Hydroxyacetone; 3-Hydroxypropionyl-CoA; Propane-1-ol; Propionyladenylate; 2-Hydroxybutanoic acid; 3-Oxopropionyl-CoA; (S)-Methylmalonate semialdehyde; Enzyme N6-(lipoyl)lysine; Enzyme N6-(dihydrolipoyl)lysine; 2-(alpha-Hydroxypropyl)thiamine diphosphate; Enzyme N6-(S-propyldihydrolipoyl)lysine; 2-Methyl-trans-aconitate

Related pathways
* Glycolysis / Gluconeogenesis; Citrate cycle (TCA cycle); Glycine, serine and threonine metabolism; Cysteine and methionine metabolism; Valine, leucine and isoleucine degradation; beta-Alanine metabolism; Pyruvate metabolism; C5-Branched dibasic acid metabolism; Pantothenate and CoA biosynthesis
